Fatty acid degradation - Providencia manganoxydans
KEGG pathway pmag00071
Organism: Providencia manganoxydans (Prokaryotes > Bacteria > Enterobacteria > Providencia)
The steps and any description are KEGG's general ones. This genome's genes are matched to them by orthology.
Only part of this genome's gene assignments is listed here.
Class: Metabolism > Lipid metabolism

[beta-Oxidation (module M00087, complete in this genome)]
(1) Palmitoyl-CoA => trans-Hexadec-2-enoyl-CoA. Palmitoyl-CoA + FAD <=> trans-Hexadec-2-enoyl-CoA + FADH2 (R01279, EC 1.3.99.-). Catalysed by acyl-CoA dehydrogenase: fadE (JI723_04675).
(2) trans-Hexadec-2-enoyl-CoA <=> (S)-3-Hydroxyhexadecanoyl-CoA. (S)-3-Hydroxyhexadecanoyl-CoA <=> trans-Hexadec-2-enoyl-CoA + H2O (R04738, EC 4.2.1.17). Catalysed by enoyl-CoA hydratase: JI723_01390; 3-hydroxyacyl-CoA dehydrogenase / enoyl-CoA hydratase / 3-hydroxybutyryl-CoA epimerase: fadJ (JI723_07670); 3-hydroxyacyl-CoA dehydrogenase / enoyl-CoA hydratase / 3-hydroxybutyryl-CoA epimerase / enoyl-CoA isomerase: fadB (JI723_03140).
(3) (S)-3-Hydroxyhexadecanoyl-CoA <=> 3-Oxopalmitoyl-CoA. (S)-3-Hydroxyhexadecanoyl-CoA + NAD+ <=> 3-Oxopalmitoyl-CoA + NADH + H+ (R04737, EC 1.1.1.35). Catalysed by 3-hydroxyacyl-CoA dehydrogenase / enoyl-CoA hydratase / 3-hydroxybutyryl-CoA epimerase: fadJ; 3-hydroxyacyl-CoA dehydrogenase / enoyl-CoA hydratase / 3-hydroxybutyryl-CoA epimerase / enoyl-CoA isomerase: fadB.
(4) 3-Oxopalmitoyl-CoA <=> Tetradecanoyl-CoA + Acetyl-CoA. Tetradecanoyl-CoA + Acetyl-CoA <=> CoA + 3-Oxopalmitoyl-CoA (R03991, EC 2.3.1.16). Catalysed by acetyl-CoA acyltransferase: fadA (JI723_03135), fadI (JI723_07665).
(5) Tetradecanoyl-CoA => trans-Tetradec-2-enoyl-CoA. Tetradecanoyl-CoA + FAD <=> trans-Tetradec-2-enoyl-CoA + FADH2 (R03990, EC 1.3.99.-). Catalysed by acyl-CoA dehydrogenase: fadE.
(6) trans-Tetradec-2-enoyl-CoA <=> (S)-3-Hydroxytetradecanoyl-CoA. (S)-3-Hydroxytetradecanoyl-CoA <=> trans-Tetradec-2-enoyl-CoA + H2O (R04740, EC 4.2.1.17). Catalysed by enoyl-CoA hydratase: JI723_01390; 3-hydroxyacyl-CoA dehydrogenase / enoyl-CoA hydratase / 3-hydroxybutyryl-CoA epimerase: fadJ; 3-hydroxyacyl-CoA dehydrogenase / enoyl-CoA hydratase / 3-hydroxybutyryl-CoA epimerase / enoyl-CoA isomerase: fadB.
(7) (S)-3-Hydroxytetradecanoyl-CoA <=> 3-Oxotetradecanoyl-CoA. (S)-3-Hydroxytetradecanoyl-CoA + NAD+ <=> 3-Oxotetradecanoyl-CoA + NADH (R04739, EC 1.1.1.35). Catalysed by 3-hydroxyacyl-CoA dehydrogenase / enoyl-CoA hydratase / 3-hydroxybutyryl-CoA epimerase: fadJ; 3-hydroxyacyl-CoA dehydrogenase / enoyl-CoA hydratase / 3-hydroxybutyryl-CoA epimerase / enoyl-CoA isomerase: fadB.
(8) 3-Oxotetradecanoyl-CoA <=> Lauroyl-CoA + Acetyl-CoA. Lauroyl-CoA + Acetyl-CoA <=> CoA + 3-Oxotetradecanoyl-CoA (R03858, EC 2.3.1.16). Catalysed by acetyl-CoA acyltransferase: fadA, fadI.
(9) Lauroyl-CoA => 2-trans-Dodecenoyl-CoA. Lauroyl-CoA + FAD <=> 2-trans-Dodecenoyl-CoA + FADH2 (R03857, EC 1.3.99.-). Catalysed by acyl-CoA dehydrogenase: fadE.
(10) 2-trans-Dodecenoyl-CoA <=> (S)-3-Hydroxydodecanoyl-CoA. (S)-3-Hydroxydodecanoyl-CoA <=> 2-trans-Dodecenoyl-CoA + H2O (R04170, EC 4.2.1.17). Catalysed by enoyl-CoA hydratase: JI723_01390; 3-hydroxyacyl-CoA dehydrogenase / enoyl-CoA hydratase / 3-hydroxybutyryl-CoA epimerase: fadJ; 3-hydroxyacyl-CoA dehydrogenase / enoyl-CoA hydratase / 3-hydroxybutyryl-CoA epimerase / enoyl-CoA isomerase: fadB.
(11) (S)-3-Hydroxydodecanoyl-CoA <=> 3-Oxododecanoyl-CoA. (S)-3-Hydroxydodecanoyl-CoA + NAD+ <=> 3-Oxododecanoyl-CoA + NADH + H+ (R04741, EC 1.1.1.35). Catalysed by 3-hydroxyacyl-CoA dehydrogenase / enoyl-CoA hydratase / 3-hydroxybutyryl-CoA epimerase: fadJ; 3-hydroxyacyl-CoA dehydrogenase / enoyl-CoA hydratase / 3-hydroxybutyryl-CoA epimerase / enoyl-CoA isomerase: fadB.
(12) 3-Oxododecanoyl-CoA <=> Decanoyl-CoA + Acetyl-CoA. Decanoyl-CoA + Acetyl-CoA <=> CoA + 3-Oxododecanoyl-CoA (R04742, EC 2.3.1.16). Catalysed by acetyl-CoA acyltransferase: fadA, fadI.
(13) Decanoyl-CoA => trans-Dec-2-enoyl-CoA. Decanoyl-CoA + FAD <=> trans-Dec-2-enoyl-CoA + FADH2 (R04754, EC 1.3.99.-). Catalysed by acyl-CoA dehydrogenase: fadE.
(14) trans-Dec-2-enoyl-CoA <=> (S)-Hydroxydecanoyl-CoA. (S)-Hydroxydecanoyl-CoA <=> trans-Dec-2-enoyl-CoA + H2O (R04744, EC 4.2.1.17). Catalysed by enoyl-CoA hydratase: JI723_01390; 3-hydroxyacyl-CoA dehydrogenase / enoyl-CoA hydratase / 3-hydroxybutyryl-CoA epimerase: fadJ; 3-hydroxyacyl-CoA dehydrogenase / enoyl-CoA hydratase / 3-hydroxybutyryl-CoA epimerase / enoyl-CoA isomerase: fadB.
(15) (S)-Hydroxydecanoyl-CoA <=> 3-Oxodecanoyl-CoA. Reaction R04743.
(16) 3-Oxodecanoyl-CoA <=> Octanoyl-CoA + Acetyl-CoA. Octanoyl-CoA + Acetyl-CoA <=> CoA + 3-Oxodecanoyl-CoA (R03778, EC 2.3.1.16). Catalysed by acetyl-CoA acyltransferase: fadA, fadI.
(17) Octanoyl-CoA => trans-Oct-2-enoyl-CoA. Octanoyl-CoA + FAD <=> trans-Oct-2-enoyl-CoA + FADH2 (R03777, EC 1.3.99.-). Catalysed by acyl-CoA dehydrogenase: fadE.
(18) trans-Oct-2-enoyl-CoA <=> (S)-3-Hydroxyoctanoyl-CoA. (S)-3-Hydroxyoctanoyl-CoA <=> trans-Oct-2-enoyl-CoA + H2O (R04746, EC 4.2.1.17). Catalysed by enoyl-CoA hydratase: JI723_01390; 3-hydroxyacyl-CoA dehydrogenase / enoyl-CoA hydratase / 3-hydroxybutyryl-CoA epimerase: fadJ; 3-hydroxyacyl-CoA dehydrogenase / enoyl-CoA hydratase / 3-hydroxybutyryl-CoA epimerase / enoyl-CoA isomerase: fadB.
(19) (S)-3-Hydroxyoctanoyl-CoA <=> 3-Oxooctanoyl-CoA. (S)-3-Hydroxyoctanoyl-CoA + NAD+ <=> 3-Oxooctanoyl-CoA + NADH + H+ (R04745, EC 1.1.1.35). Catalysed by 3-hydroxyacyl-CoA dehydrogenase / enoyl-CoA hydratase / 3-hydroxybutyryl-CoA epimerase: fadJ; 3-hydroxyacyl-CoA dehydrogenase / enoyl-CoA hydratase / 3-hydroxybutyryl-CoA epimerase / enoyl-CoA isomerase: fadB.
(20) 3-Oxooctanoyl-CoA <=> Hexanoyl-CoA + Acetyl-CoA. Hexanoyl-CoA + Acetyl-CoA <=> CoA + 3-Oxooctanoyl-CoA (R04747, EC 2.3.1.16). Catalysed by acetyl-CoA acyltransferase: fadA, fadI.
(21) Hexanoyl-CoA => trans-Hex-2-enoyl-CoA. Hexanoyl-CoA + FAD <=> trans-Hex-2-enoyl-CoA + FADH2 (R04751, EC 1.3.99.-). Catalysed by acyl-CoA dehydrogenase: fadE.
(22) trans-Hex-2-enoyl-CoA <=> (S)-Hydroxyhexanoyl-CoA. (S)-Hydroxyhexanoyl-CoA <=> trans-Hex-2-enoyl-CoA + H2O (R04749, EC 4.2.1.17). Catalysed by enoyl-CoA hydratase: JI723_01390; 3-hydroxyacyl-CoA dehydrogenase / enoyl-CoA hydratase / 3-hydroxybutyryl-CoA epimerase: fadJ; 3-hydroxyacyl-CoA dehydrogenase / enoyl-CoA hydratase / 3-hydroxybutyryl-CoA epimerase / enoyl-CoA isomerase: fadB.
(23) (S)-Hydroxyhexanoyl-CoA <=> 3-Oxohexanoyl-CoA. (S)-Hydroxyhexanoyl-CoA + NAD+ <=> 3-Oxohexanoyl-CoA + NADH + H+ (R04748, EC 1.1.1.35). Catalysed by 3-hydroxyacyl-CoA dehydrogenase / enoyl-CoA hydratase / 3-hydroxybutyryl-CoA epimerase: fadJ; 3-hydroxyacyl-CoA dehydrogenase / enoyl-CoA hydratase / 3-hydroxybutyryl-CoA epimerase / enoyl-CoA isomerase: fadB.
(24) 3-Oxohexanoyl-CoA <=> Butanoyl-CoA + Acetyl-CoA. Acetyl-CoA + Butanoyl-CoA <=> CoA + 3-Oxohexanoyl-CoA (R01177, EC 2.3.1.16, 2.3.1.9). Catalysed by acetyl-CoA C-acetyltransferase: JI723_00680; acetyl-CoA acyltransferase: fadA, fadI.
(25) Butanoyl-CoA => Crotonoyl-CoA. Butanoyl-CoA + FAD <=> FADH2 + Crotonoyl-CoA (R01175, EC 1.3.99.-). Catalysed by acyl-CoA dehydrogenase: fadE.
(26) Crotonoyl-CoA <=> (S)-3-Hydroxybutanoyl-CoA. (S)-3-Hydroxybutanoyl-CoA <=> Crotonoyl-CoA + H2O (R03026, EC 4.2.1.17). Catalysed by enoyl-CoA hydratase: JI723_01390; 3-hydroxyacyl-CoA dehydrogenase / enoyl-CoA hydratase / 3-hydroxybutyryl-CoA epimerase: fadJ; 3-hydroxyacyl-CoA dehydrogenase / enoyl-CoA hydratase / 3-hydroxybutyryl-CoA epimerase / enoyl-CoA isomerase: fadB.
(27) (S)-3-Hydroxybutanoyl-CoA <=> Acetoacetyl-CoA. (S)-3-Hydroxybutanoyl-CoA + NAD+ <=> Acetoacetyl-CoA + NADH + H+ (R01975, EC 1.1.1.35). Catalysed by 3-hydroxyacyl-CoA dehydrogenase / enoyl-CoA hydratase / 3-hydroxybutyryl-CoA epimerase: fadJ; 3-hydroxyacyl-CoA dehydrogenase / enoyl-CoA hydratase / 3-hydroxybutyryl-CoA epimerase / enoyl-CoA isomerase: fadB.
(28) Acetoacetyl-CoA <=> Acetyl-CoA. 2 Acetyl-CoA <=> CoA + Acetoacetyl-CoA (R00238, EC 2.3.1.16, 2.3.1.9). Catalysed by acetyl-CoA C-acetyltransferase: JI723_00680; acetyl-CoA acyltransferase: fadA, fadI.

[Further reactions]
* Hexadecanoic acid <=> Palmitoyl-CoA. ATP + Hexadecanoic acid + CoA <=> AMP + Palmitoyl-CoA + Diphosphate (R01280, EC 6.2.1.3). Catalysed by long-chain-fatty-acid---CoA ligase: fadD (JI723_10870).
* (S)-3-Hydroxybutanoyl-CoA <=> (R)-3-Hydroxybutanoyl-CoA (R03276, EC 5.1.2.3). Catalysed by 3-hydroxyacyl-CoA dehydrogenase / enoyl-CoA hydratase / 3-hydroxybutyryl-CoA epimerase: fadJ; 3-hydroxyacyl-CoA dehydrogenase / enoyl-CoA hydratase / 3-hydroxybutyryl-CoA epimerase / enoyl-CoA isomerase: fadB.
* Acyl-carrier protein + Long-chain fatty acid <=> Long-chain acyl-[acyl-carrier protein]. ATP + Long-chain fatty acid + Acyl-carrier protein <=> AMP + Diphosphate + Long-chain acyl-[acyl-carrier protein] (R01406, EC 6.2.1.20). Catalysed by acyl-[acyl-carrier-protein]-phospholipid O-acyltransferase / long-chain-fatty-acid--[acyl-carrier-protein] ligase: aas (JI723_04785).
* cis,cis-3,6-Dodecadienoyl-CoA <=> trans,cis-Lauro-2,6-dienoyl-CoA (R04756, EC 5.3.3.8). Catalysed by 3-hydroxyacyl-CoA dehydrogenase / enoyl-CoA hydratase / 3-hydroxybutyryl-CoA epimerase / enoyl-CoA isomerase: fadB.
* Primary alcohol <=> Aldehyde. Primary alcohol + NAD+ <=> Aldehyde + NADH + H+ (R00623, EC 1.1.1.1). Catalysed by acetaldehyde dehydrogenase / alcohol dehydrogenase: adhE (JI723_09705).
* Oxidized rubredoxin => Reduced rubredoxin. 2 Reduced rubredoxin + NAD+ + H+ <=> 2 Oxidized rubredoxin + NADH (R02000, EC 1.18.1.3). Catalysed by 3-phenylpropionate/trans-cinnamate dioxygenase ferredoxin reductase component: JI723_12255.

[Modules complete in this genome]
* beta-Oxidation, acyl-CoA synthesis (M00086)
* beta-Oxidation (M00087)
